Pathway: acetylcholine signaling pathway via muscarinic acetylcholine receptor
Species: Ictidomys tridecemlineatus
Database: Rat Genome Database Pathway Ontology annotations
Description: Acetylcholine signaling via the metabotropic muscarinic receptors exerts important roles in the central and peripheral nervous system, the autonomic nervous system and also in non-neuronal cells. The five G protein-coupled receptors can be classified according to the G proteins they engage. Receptors M1, M3 and M5 predominantly couple to Galphaq whereas receptors M2 and M4 predominantly couple to Galphai-mediated pathways. The signaling effects can be either excitatory or inhibitory.
Identifier: PW:0000843
Parent terms: is a acetylcholine signaling pathway
Child terms with annotated genes: acetylcholine signaling pathway via muscarinic acetylcholine receptors engaging G alphaq protein family (6); acetylcholine signaling pathway via muscarinic acetylcholine receptors engaging G alphai protein family (4)
Evidence codes: ISO sequence orthology

Genes annotated directly (9):
- Rgs4 (regulator of G protein signaling 4): ISO PMID:22685433
- Chat (choline O-acetyltransferase): ISO PMID:23677775
- Slc5a7 (solute carrier family 5 member 7): ISO PMID:23677775
- Grk5 (G protein-coupled receptor kinase 5): ISO PMID:19478075
- Grk2 (G protein-coupled receptor kinase 2): ISO PMID:23759942
- Rgs6 (regulator of G protein signaling 6): ISO PMID:22685433
- Ache (acetylcholinesterase (Yt blood group)): ISO PMID:17786266
- Slc18a3 (solute carrier family 18 member A3): ISO PMID:23677775
- Rgs2 (regulator of G protein signaling 2): ISO PMID:22685433

Further genes annotated to more specific terms (10):
- Chrm4 (cholinergic receptor muscarinic 4)
- Gna11 (G protein subunit alpha 11)
- LOC101971412 (guanine nucleotide-binding protein subunit alpha-14)
- Chrm2 (cholinergic receptor muscarinic 2)
- Gnai2 (G protein subunit alpha i2)
- Gnai1 (G protein subunit alpha i1)
- Chrm5 (cholinergic receptor muscarinic 5)
- Chrm1 (cholinergic receptor muscarinic 1)
- LOC101971998 (guanine nucleotide-binding protein G(q) subunit alpha)
- Chrm3 (cholinergic receptor muscarinic 3)
